# Vesicle trafficking > post-Golgi trafficking > vesicle tethering > RAB5-RAB7-dependent pathway > RAB5 canonical effector (EREX)

Organism: Aquilegia oxysepala
Source: MapMan bin assignment (PLAZA 5.0)

Genes assigned to this bin (2):
- Aqoxy7G01657
- Aqoxy7G03638

Identifier: 22.3.4.5.3
Parent bin: Vesicle trafficking > post-Golgi trafficking > vesicle tethering > RAB5-RAB7-dependent pathway
